Activation of G protein gated Potassium channels

Organism: Sus scrofa
Source: Reactome R-SSC-1296041; GO: positive regulation of potassium ion transmembrane transport (GO:1901381)

Inferred computationally, by protein orthology, from the curated human pathway; names of forms and residue numbers follow that pathway's proteins.

References, PMID: 20655490

Parent pathway: G protein gated Potassium channels

Steps in order:

Step 1. Binding of Gbeta/gamma to GIRK/Kir3 channels
GABA B receptor G-protein beta-gamma complex + Kir heterotetramers => GABA B receptor G-protein beta-gamma and Kir3 channel complex
Takes place in: plasma membrane
Catalyst: GABBR1:GABBR2:GABA, G protein-coupled GABA receptor activity
Where:
  GABA B receptor G-protein beta-gamma complex = complex of GABBR1:GABBR2:GABA, G-protein beta-gamma complex
  GABBR1:GABBR2:GABA = complex of GABBR1:GABBR2, GABA
  GABBR1:GABBR2 = complex of A0A5G2RH67, GABBR2
  GABA = gamma-aminobutyric acid zwitterion
  G-protein beta-gamma complex = complex of G-protein gamma subunit, GNB
  G-protein gamma subunit = any of GNG2, GNG3, GNG4, GNG5, GNG7, GNG8, Homologues of GNGT2, GNG10, GNG11, GNG12, GNG13, GNGT1
  Homologues of GNGT2 = any of LOC110255211, LOC100621431
  GNB = any of GNB2, GNB3, Homologues of GNB4, GNB5
  Homologues of GNB4 = any of GNB4, GNB1
  Kir heterotetramers = any of Kir2.1:Kirx.x heterotetramer, Kir3 heterotetramer, Kir4.1:Kir5.1 heterotetramer, Kir4.2:Kir5.1 heterotetramer
  Kir2.1:Kirx.x heterotetramer = complex of 2 KCNJ2, 2 Kirx.x that interacts with Kir2.1
  Kirx.x that interacts with Kir2.1 = any of KCNJ10, KCNJ12, KCNJ4, KCNJ16
  Kir3 heterotetramer = complex of 4 Kir3.x channels
  Kir3.x channels = any of KCNJ3, KCNJ6, KCNJ9, KCNJ5
  Kir4.1:Kir5.1 heterotetramer = complex of 2 KCNJ16, 2 KCNJ10
  Kir4.2:Kir5.1 heterotetramer = complex of 2 KCNJ16, 2 KCNJ15
  GABA B receptor G-protein beta-gamma and Kir3 channel complex = complex of GABA B receptor G-protein beta-gamma complex, Kir heterotetramers
References, PMID: 20655490
Follows, from another pathway: GABAB heterodimeric receptor binds GABA (in Class C/3 (Metabotropic glutamate/pheromone receptors))
Leads to: step 2

Step 2. Activation of GIRK/Kir3 Channels
K+ [cytosol] => K+ [extracellular region]
Catalyst: GABA B receptor G-protein beta-gamma and Kir3 channel complex [plasma membrane], G-protein activated inward rectifier potassium channel activity (active unit: Kir heterotetramers)
References, PMID: 17185339

Participating genes (30): A0A5G2RH67, GABBR2, GNB1, GNB2, GNB3, GNB4, GNB5, GNG10, GNG11, GNG12, GNG13, GNG2, GNG3, GNG4, GNG5, GNG7, GNG8, GNGT1, KCNJ10, KCNJ12, KCNJ15, KCNJ16, KCNJ2, KCNJ3, KCNJ4, KCNJ5, KCNJ6, KCNJ9, LOC100621431, LOC110255211